Murein Biosynthesis in Paeniglutamicibacter gangotriensis Lz1y
Subsystem of EMBL GEMs Paeniglutamicibacter gangotriensis Lz1y, a genome-scale metabolic model of Paeniglutamicibacter gangotriensis Lz1y. It holds 11 reactions and 5 genes.
The model file names no subsystems; reactions are grouped by the subsystem or pathway that their identifiers have in BiGG, VMH, KEGG or MetaCyc, so a group may be only a fragment of its pathway.

1. N-Acetylneuraminate pyruvate-lyase (ACNPLYS), EC 2.5.1.56
   N-Acetyl-D-mannosamine + H2O + Phosphoenolpyruvate → N-Acetylneuraminate + Phosphate  (cytosol)
   Genes: WP_007269314.1

2. Murein D,D-carboxypeptidase (murein5p3p) (periplasm) (MDDCP5pp), EC 3.4.16.4
   H2O + Two linked disacharide pentapeptide and tripeptide murein units (uncrosslinked, middle of chain) → D-Alanine + Two linked disacharide tetrapeptide and tripeptide murein units (uncrosslinked, middle of chain)  (periplasm)
   Genes: WP_007269225.1

3. Murein polymerizing transglycosylase (MPTG)
   2 Undecaprenyl-diphospho-N-acetylmuramoyl-(N-acetylglucosamine)-L-ala-D-glu-meso-2,6-diaminopimeloyl-D-ala-D-ala [cytosol] → 2 H+ [cytosol] + 2 Undecaprenyl diphosphate [cytosol] + Two linked disacharide pentapeptide murein units (uncrosslinked, middle of chain) [periplasm]
   Genes: WP_007269267.1 or WP_007270819.1 or (WP_007269302.1 and WP_007270819.1)

4. Murein crosslinking transpeptidase 1A:(A2pm->D-ala) (periplasm) (MCTP1App)
   Two linked disacharide pentapeptide murein units (uncrosslinked, middle of chain) → D-Alanine + Two disacharide linked murein units, pentapeptide crosslinked tetrapeptide (A2pm->D-ala) (middle of chain)  (periplasm)
   Genes: WP_007269267.1 or WP_007270819.1

5. Murein D,D-carboxypeptidase (murein5px4p) (periplasm) (MDDCP1pp), EC 3.4.16.4
   H2O + Two disacharide linked murein units, pentapeptide crosslinked tetrapeptide (A2pm->D-ala) (middle of chain) → D-Alanine + Two disacharide linked murein units, tetrapeptide corsslinked tetrapeptide (A2pm->D-ala) (middle of chain)  (periplasm)
   Genes: WP_007269225.1

6. Murein crosslinking transpeptidase 1B:(A2pm->A2pm) (periplasm) (MCTP1Bpp)
   Two linked disacharide pentapeptide murein units (uncrosslinked, middle of chain) → D-Alanyl-D-alanine + Two disacharide linked murein units, pentapeptide corsslinked tripeptide (A2pm->A2pm) (middle of chain)  (periplasm)
   Genes: WP_007269267.1 or WP_007270819.1

7. Murein D,D-carboxypeptidase (murein5p5p) (periplasm) (MDDCP3pp), EC 3.4.16.4
   H2O + Two linked disacharide pentapeptide murein units (uncrosslinked, middle of chain) → D-Alanine + Two linked disacharide pentapeptide and tetrapeptide murein units (uncrosslinked, middle of chain)  (periplasm)
   Genes: WP_007269225.1

8. Murein D,D-carboxypeptidase (murein5p4p) (periplasm) (MDDCP4pp), EC 3.4.16.4
   H2O + Two linked disacharide pentapeptide and tetrapeptide murein units (uncrosslinked, middle of chain) → D-Alanine + Two linked disacharide tetrapeptide murein units (uncrosslinked, middle of chain)  (periplasm)
   Genes: WP_007269225.1

9. Murein polymerizing transglycosylase 2 (three linked units) (MPTG2)
   Undecaprenyl-diphospho-N-acetylmuramoyl-(N-acetylglucosamine)-L-ala-D-glu-meso-2,6-diaminopimeloyl-D-ala-D-ala [cytosol] + Two linked disacharide pentapeptide murein units (uncrosslinked, middle of chain) [periplasm] → H+ [cytosol] + Undecaprenyl diphosphate [cytosol] + Three linked disacharide pentapeptide murein units (uncrosslinked, middle of chain) [periplasm]
   Genes: WP_007270819.1 or (WP_007269302.1 and WP_007270819.1)

10. Murein crosslinking transpeptidase 1A:(A2pm->D-ala) (periplasm) (MCTP2App)
   Three linked disacharide pentapeptide murein units (uncrosslinked, middle of chain) → 2 D-Alanine + Three disacharide linked murein units (pentapeptide crosslinked tetrapeptide (A2pm->D-ala) tetrapeptide corsslinked tetrapeptide (A2pm->D-ala)) (middle of chain)  (periplasm)
   Genes: WP_007269267.1 or WP_007270819.1

11. Murein D,D-carboxypeptidase (murein5px4px4p) (periplasm) (MDDCP2pp), EC 3.4.16.4
   H2O + Three disacharide linked murein units (pentapeptide crosslinked tetrapeptide (A2pm->D-ala) tetrapeptide corsslinked tetrapeptide (A2pm->D-ala)) (middle of chain) → D-Alanine + Three disacharide linked murein units (tetrapeptide crosslinked tetrapeptide (A2pm->D-ala) & tetrapeptide corsslinked tetrapeptide (A2pm->D-ala)) (middle of chain)  (periplasm)
   Genes: WP_007269225.1

Genes: WP_007269314.1, WP_007269267.1, WP_007270819.1, WP_007269225.1, WP_007269302.1